# Signaling pathways regulating pluripotency of stem cells - Herpailurus yagouaroundi (jaguarundi)
KEGG pathway pyu04550
Organism: Herpailurus yagouaroundi (jaguarundi) (Eukaryotes > Animals > Mammals > Carnivora)
Genes are placed on KEGG's reference pathway by orthology. The organism may not use every step.
Class: Cellular Processes > Cellular community - eukaryotes

Pluripotent stem cells (PSCs) are basic cells with an indefinite self-renewal capacity and the potential to generate all the cell types of the three germinal layers. The types of PSCs known to date include embryonic stem (ES) and induced pluripotent stem (iPS) cells. ES cells are derived from the inner cell mass (ICM) of blastocyst-stage embryos. iPS cells are generated by reprogramming somatic cells back to pluripotent state with defined reprogramming factors, Oct4, Sox2, Klf4 and c-Myc (also known as Yamanaka factors). PSCs including ES cells and iPS cells are categorized into two groups by their morphology, gene expression profile and external signal dependence. Conventional mouse-type ES/iPS cells are called 'naive state' cells. They are mainly maintained under the control of LIF and BMP signaling. On the other hand, human-type ES/iPS cells, which are in need of Activin and FGF signaling, are termed 'primed state'. However, these signaling pathways converge towards the activation of a core transcriptional network that is similar in both groups and involves OCt4, Nanog and Sox2. The three transcription factors and their downstream target genes coordinately promote self-renewal and pluripotency.

Interactions and regulation (reference wiring, genes placed by orthology):
- Key: -> activation, -| inhibition, => induced expression, =| repressed expression, --- binding, -+- dissociation, ..> indirect effect, -/- lost interaction, ... state change.
- LIF -> LIFR/IL6ST
- LIFR/IL6ST -> JAK1/JAK2/JAK3; GRB2; PIK3CD group (PIK3CD, PIK3CB, PIK3CA, PIK3R2, PIK3R1, PIK3R3)
- PIK3CD group -> AKT2/AKT3/AKT1 (indirect effect)
- GRB2 -> MAP2K1/MAP2K2 (indirect effect)
- MAP2K1/MAP2K2 -> MAPK3/MAPK1 (phosphorylation)
- MAPK3/MAPK1 -| TBX3
- TBX3 => NANOG
- NANOG => POU5F1
- POU5F1 => SOX2
- SOX2 => NANOG
- JAK1/JAK2/JAK3 -> STAT3
- STAT3 => KLF4; MYC
- KLF4 => SOX2
- INHBA group (INHBA, INHBB, INHBC, INHBE) -> ACVR1B group (ACVR1B, ACVR1C, ACVR2A, ACVR2B)
- ACVR1B group -> SMAD2/SMAD3
- NODAL -> ACVR1B group
- BMP4 -> BMPR1A group (BMPR1A, BMPR1B, ACVR1, BMPR2)
- BMPR1A group -> SMAD1/SMAD5/SMAD9
- BMPR1A group -| MAPK3/MAPK1; MAPK11 group (MAPK11, MAPK14, MAPK13, MAPK12) (indirect effect)
- SMAD1/SMAD5/SMAD9 => DUSP9; ID1 group (ID1, ID2, ID3, ID4)
- SMAD1/SMAD5/SMAD9 --- SMAD4
- DUSP9 -| MAPK3/MAPK1
- WNT1 group (WNT1, WNT2B, WNT2, WNT3A, WNT3, WNT4, WNT5A, WNT5B, WNT6, WNT7B, WNT7A, WNT8A, WNT8B, WNT9A, WNT9B, WNT10A, WNT10B, WNT11, WNT16) -> FZD2 group (FZD2, FZD3, FZD4, FZD8, FZD5, FZD6, FZD1, FZD7, FZD9, FZD10)
- FZD2 group -> DVL2/DVL1/DVL3
- DVL2/DVL1/DVL3 -| GSK3B
- GSK3B -| CTNNB1 (phosphorylation)
- CTNNB1 -| TCF3
- TCF3 =| ESRRB
- the complex of APC/APC2 + AXIN1/AXIN2 + CTNNB1 -> TCF7
- SMAD2/SMAD3 --- SMAD4
- FGF2 -> FGFR1 group (FGFR1, FGFR2, FGFR3, FGFR4)
- FGFR1 group -> HRAS/KRAS/NRAS; PIK3CD group
- HRAS/KRAS/NRAS -> RAF1
- RAF1 -> MAP2K1/MAP2K2 (phosphorylation)
- IGF1 -> IGF1R
- IGF1R -> PIK3CD group
- WNT1 group -> FZD2 group
- GSK3B -| MYC (phosphorylation)

Genes:
- WNT2B (121027695): protein Wnt-2b [K00182]
- WNT2 (121028442): protein Wnt-2 [K00182]
- WNT3A (121016686): protein Wnt-3a [K00312]
- WNT3 (121020143): proto-oncogene Wnt-3 isoform X1 [K00312]
- WNT4 (121022836): protein Wnt-4 [K00408]
- WNT5A (121016831): protein Wnt-5a isoform X1 [K00444]
- WNT5B (121022123): protein Wnt-5b [K00444]
- WNT6 (121031083): protein Wnt-6 [K00445]
- WNT7B (121040175): protein Wnt-7b [K00572]
- WNT7A (121041205): protein Wnt-7a [K00572]
- WNT8A (121010888): protein Wnt-8a [K00714]
- WNT8B (121037468): protein Wnt-8b [K00714]
- PIK3CD (121020585): phosphatidylinositol 4,5-bisphosphate 3-kinase catalytic subunit delta isoform isoform X1 [K00922; EC 2.7.1.153]
- PIK3CB (121033733): phosphatidylinositol 4,5-bisphosphate 3-kinase catalytic subunit beta isoform [K00922; EC 2.7.1.153]
- PIK3CA (121034018): phosphatidylinositol 4,5-bisphosphate 3-kinase catalytic subunit alpha isoform [K00922; EC 2.7.1.153]
- WNT9A (121016685): protein Wnt-9a isoform X1 [K01064]
- WNT9B (121020160): protein Wnt-9b [K01064]
- WNT10A (121031082): protein Wnt-10a [K01357]
- WNT10B (121038640): protein Wnt-10b [K01357]
- WNT11 (121039303): protein Wnt-11 [K01384]
- WNT16 (121028423): protein Wnt-16 [K01558]
- APC (121011897): adenomatous polyposis coli protein isoform X1 [K02085]
- APC2 (121021383): adenomatous polyposis coli protein 2 [K02085]
- CTNNB1 (121033506): catenin beta-1 isoform X1 [K02105]
- AXIN1 (121019790): axin-1 isoform X1 [K02157]
- FZD2 (121045102): frizzled-2 [K02235]
- FZD3 (121024748): frizzled-3 isoform X1 [K02329]
- DVL2 (121016029): LOW QUALITY PROTEIN: segment polarity protein dishevelled homolog DVL-2 [K02353]
- DVL1 (121019071): segment polarity protein dishevelled homolog DVL-1 isoform X1 [K02353]
- DVL3 (121034071): segment polarity protein dishevelled homolog DVL-3 isoform X1 [K02353]
- FZD4 (121039382): frizzled-4 isoform X1 [K02354]
- FZD8 (121014548): frizzled-8 [K02375]
- FZD5 (121030981): frizzled-5 [K02375]
- FZD6 (121042823): frizzled-6 [K02376]
- FZD1 (121027988): frizzled-1 [K02432]
- FZD7 (121030921): frizzled-7 isoform X1 [K02432]
- TCF7 (121010702): LOW QUALITY PROTEIN: transcription factor 7 [K02620]
- PIK3R2 (121011002): phosphatidylinositol 3-kinase regulatory subunit beta [K02649]
- PIK3R1 (121014969): phosphatidylinositol 3-kinase regulatory subunit alpha isoform X1 [K02649]
- PIK3R3 (121027050): phosphatidylinositol 3-kinase regulatory subunit gamma [K02649]
- HRAS (121022826): GTPase HRas isoform X1 [K02833]
- FZD9 (121017718): frizzled-9 [K02842]
- FZD10 (121024259): frizzled-10 [K02842]
- GSK3B (121036286): glycogen synthase kinase-3 beta isoform X1 [K03083; EC 2.7.11.26]
- WNT1 (121038637): proto-oncogene Wnt-1 [K03209]
- FGFR1 (121017369): fibroblast growth factor receptor 1 isoform X1 [K04362; EC 2.7.10.1]
- GRB2 (121017912): growth factor receptor-bound protein 2 [K04364]
- RAF1 (121041241): RAF proto-oncogene serine/threonine-protein kinase isoform X1 [K04366; EC 2.7.11.1]
- MAP2K1 (121041863): dual specificity mitogen-activated protein kinase kinase 1 isoform X1 [K04368; EC 2.7.12.2]
- MAP2K2 (121021465): dual specificity mitogen-activated protein kinase kinase 2 isoform X1 [K04369; EC 2.7.12.2]
- MAPK3 (121022226): mitogen-activated protein kinase 3 [K04371; EC 2.7.11.24]
- MAPK1 (121023018): mitogen-activated protein kinase 1 [K04371; EC 2.7.11.24]
- MYC (121042977): myc proto-oncogene protein [K04377]
- AXIN2 (121015318): axin-2 [K04385]
- MAPK11 (121024845): mitogen-activated protein kinase 11 [K04441; EC 2.7.11.24]
- MAPK14 (121029354): mitogen-activated protein kinase 14 isoform X1 [K04441; EC 2.7.11.24]
- MAPK13 (121029356): mitogen-activated protein kinase 13 isoform X1 [K04441; EC 2.7.11.24]
- MAPK12 (121040120): mitogen-activated protein kinase 12 [K04441; EC 2.7.11.24]
- JAK2 (121013707): tyrosine-protein kinase JAK2 isoform X1 [K04447; EC 2.7.10.2]
- AKT2 (121011444): RAC-beta serine/threonine-protein kinase isoform X1 [K04456; EC 2.7.11.1]
- AKT3 (121015111): RAC-gamma serine/threonine-protein kinase isoform X1 [K04456; EC 2.7.11.1]
- AKT1 (121032358): RAC-alpha serine/threonine-protein kinase isoform X1 [K04456; EC 2.7.11.1]
- SMAD2 (121032957): mothers against decapentaplegic homolog 2 isoform X1 [K04500]
- SMAD4 (121032920): mothers against decapentaplegic homolog 4 isoform X1 [K04501]
- BMP4 (121031781): bone morphogenetic protein 4 isoform X1 [K04662]
- NODAL (121036743): nodal homolog [K04666]
- INHBA (121028933): inhibin beta A chain [K04667]
- ACVR2A (121030536): activin receptor type-2A isoform X1 [K04670; EC 2.7.11.30]
- BMPR2 (121030926): bone morphogenetic protein receptor type-2 [K04671; EC 2.7.11.30]
- BMPR1A (121036894): bone morphogenetic protein receptor type-1A [K04673; EC 2.7.11.30]
- ACVR1 (121030589): activin receptor type-1 [K04675; EC 2.7.11.30]
- SMAD1 (121028998): mothers against decapentaplegic homolog 1 [K04676]
- ID1 (121012343): DNA-binding protein inhibitor ID-1 [K04680]
- STAT3 (121045024): signal transducer and activator of transcription 3 isoform X1 [K04692]
- LIFR (121043719): leukemia inhibitory factor receptor [K05058]
- IL6ST (121015786): interleukin-6 receptor subunit beta isoform X1 [K05060]
- IGF1R (121042474): insulin-like growth factor 1 receptor isoform X1 [K05087; EC 2.7.10.1]
- FGFR2 (121037313): fibroblast growth factor receptor 2 isoform X1 [K05093; EC 2.7.10.1]
- FGFR3 (121039432): fibroblast growth factor receptor 3 isoform X1 [K05094; EC 2.7.10.1]
- FGFR4 (121011574): LOW QUALITY PROTEIN: fibroblast growth factor receptor 4 [K05095; EC 2.7.10.1]
- LIF (121022581): leukemia inhibitory factor [K05419]
- IGF1 (121040524): insulin-like growth factor I isoform X1 [K05459]
- KRAS (121038809): GTPase KRas isoform X1 [K07827]
- NRAS (121027738): GTPase NRas [K07828]
- ONECUT1 (121041724): one cut domain, family member 1 (hepatocyte nuclear factor 6) [K08026]
- PAX6 (121043602): paired box protein 6 [K08031]
- ESRRB (121032084): estrogen-related receptor beta [K08553]
- TCF3 (121021427): transcription factor E2-alpha [K09063]
- HAND1 (121009690): heart-and neural crest derivatives-expressed protein 1 [K09071]
- NEUROG1 (121010729): neurogenin 1 [K09081]
- REST (121035201): RE1-silencing transcription factor [K09222]
- HOXA1 (121028578): homeobox protein HoxA/B/D1 [K09301]
- HOXD1 (121030741): homeobox protein HoxA/B/D1 [K09301]
- HOXB1 (121044851): homeobox protein HoxA/B/D1 [K09301]
- OTX1 (121019116): homeobox protein OTX1 [K09326]
- HESX1 (121016903): homeobox protein expressed in ES cells 1 [K09354]
- POU5F1 (121023129): POU domain transcription factor, class 5 [K09367]
- ISL1 (121044472): insulin gene enhancer protein ISL-1 [K09370]
- ZFHX3 (121009733): zinc finger homeobox protein 3 [K09378]
- NANOG (121021993): homeobox protein Nanog [K10164]
- TBX3 (121010294): T-box protein 3 [K10177]
- RIF1 (121030556): telomere-associated protein RIF1 isoform X1 [K11138]
- JAK1 (121027253): tyrosine-protein kinase JAK1 [K11217; EC 2.7.10.2]
- JAK3 (121010992): tyrosine-protein kinase JAK3 [K11218; EC 2.7.10.2]
- KAT6A (121013125): histone acetyltransferase MYST3 [K11305; EC 2.3.1.48]
- BMI1 (121014729): polycomb complex protein BMI-1 [K11459]
- PCGF2 (121044887): polycomb group RING finger protein 2 [K11460]
- PCGF6 (121037180): polycomb group RING finger protein 6 [K11470]
- JARID2 (121020470): protein Jumonji [K11478]
- PCGF1 (121019221): polycomb group RING finger protein 1 [K11487]
- PCGF3 (121039727): polycomb group RING finger protein 3 [K11488]
- PCGF5 (121036987): polycomb group RING finger protein 5 [K11489]
- ACVR1B (121038552): activin receptor type-1B isoform X1 [K13567; EC 2.7.11.30]
- ACVR1C (121030588): activin receptor type-1C isoform X1 [K13568; EC 2.7.11.30]
- BMPR1B (121032188): bone morphogenetic protein receptor type-1B isoform X1 [K13578; EC 2.7.11.30]
- ACVR2B (121033470): activin receptor type-2B isoform X1 [K13596; EC 2.7.11.30]
- SMARCAD1 (121032328): SWI/SNF-related matrix-associated actin-dependent regulator of chromatin subfamily A containing DEAD/H box 1 [K14439; EC 5.6.2.-]
- MEIS1 (121019089): homeobox protein Meis1 [K15613]
- SMAD5 (121010738): mothers against decapentaplegic homolog 5 [K16790]
- SMAD9 (121012861): mothers against decapentaplegic homolog 9 isoform X1 [K16791]
- SOX2 (121034038): transcription factor SOX2 (SOX group B) [K16796]
- ID2 (121044065): DNA-binding protein inhibitor ID-2 [K17693]
- ID3 (121023040): DNA-binding protein inhibitor ID-3 [K17694]
- ID4 (121020297): DNA-binding protein inhibitor ID-4 [K17695]
- KLF4 (121034798): Krueppel-like factor 4 isoform X1 [K17846]
- MYF5 (121040694): myogenic factor 5 [K18484]
- ZIC3 (121025799): zinc finger protein ZIC 3 [K18487]
- DLX5 (121028705): homeobox protein DLX5 [K18489]
- ESX1 (121024972): homeobox protein ESX1 [K18491]
- LHX5 (121010479): LIM homeobox protein 5 [K18493]
- FGF2 (121030066): fibroblast growth factor 2 isoform X1 [K18497]
- DUSP9 (121025078): dual specificity protein phosphatase 9 [K18498; EC 3.1.3.16, 3.1.3.48]
- SKIL (121033982): ski-like protein [K18499]
- INHBB (121030420): inhibin beta B chain [K22687]
- INHBC (121040881): inhibin beta C chain [K22688]
- INHBE (121040882): inhibin beta E chain [K22689]
- SMAD3 (121041878): mothers against decapentaplegic homolog 3 isoform X1 [K23605]
